L-proline biosynthesis in Sphingobium fluviale

Class: Amino-acid biosynthesis. Proteins placed by automatic annotation (unreviewed entries).

Sub-pathway: L-glutamate 5-semialdehyde from L-glutamate
Step 1 of 2: glutamate 5-kinase (EC 2.7.2.11). Genes: proB (EQG66_07960, A0A4Q1KK28)
  L-glutamate + ATP = L-glutamyl 5-phosphate + ADP [RHEA:14877]
Step 2 of 2: glutamate-5-semialdehyde dehydrogenase (EC 1.2.1.41). Genes: proA (EQG66_13565, A0A4Q1KGI5)
  L-glutamate 5-semialdehyde + phosphate + NADP(+) = L-glutamyl 5-phosphate + NADPH + H(+) [RHEA:19541]

Sub-pathway: L-proline from L-glutamate 5-semialdehyde
Step 1 of 1: pyrroline-5-carboxylate reductase (EC 1.5.1.2). Genes: proC (EQG66_02530, A0A4Q1KK49)
  L-proline + NADP(+) = (S)-1-pyrroline-5-carboxylate + NADPH + 2 H(+) [RHEA:14109]
  L-proline + NAD(+) = (S)-1-pyrroline-5-carboxylate + NADH + 2 H(+) [RHEA:14105]
